Organism: Planktothrix agardhii NIVA-CYA 126/8. Proteins placed by automatic annotation (unreviewed entries).

Other members. Genes: efp (A19Y_1389, A0A073CEW0)

Pathway: polypeptide chain elongation (protein biosynthesis) in Planktothrix agardhii NIVA-CYA 126/8.
